7-cyano-7-deazaguanine biosynthesis in Heyndrickxia camelliae

Class: Purine metabolism. Proteins placed by automatic annotation (unreviewed entries).

Member: 6-carboxytetrahydropterin synthase (EC 4.1.2.50). Genes: queD (CWO92_08250, A0A2N3LM31)
  7,8-dihydroneopterin 3'-triphosphate + H2O = 6-carboxy-5,6,7,8-tetrahydropterin + triphosphate + acetaldehyde + 2 H(+) [RHEA:27966]
Member: 7-carboxy-7-deazaguanine synthase (EC 4.3.99.3). Genes: queE (CWO92_08245, A0A2N3LMB3)
  6-carboxy-5,6,7,8-tetrahydropterin + H(+) = 7-carboxy-7-carbaguanine + NH4(+) [RHEA:27974]
Member: 7-cyano-7-deazaguanine synthase (EC 6.3.4.20). Genes: queC (CWO92_08255, A0A2N3LM40)
  7-carboxy-7-carbaguanine + NH4(+) + 2 ATP = 7-cyano-7-carbaguanine + 2 AMP + 2 diphosphate + 2 H(+) [RHEA:27982]
